D-glycero-D-manno-heptose 7-phosphate biosynthesis in Paraburkholderia ultramafica

Class: Carbohydrate biosynthesis. Proteins placed by automatic annotation (unreviewed entries).

Sub-pathway: D-glycero-alpha-D-manno-heptose 7-phosphate and D-glycero-beta-D-manno-heptose 7-phosphate from sedoheptulose 7-phosphate
Step 1 of 1: D-sedoheptulose-7-phosphate isomerase (EC 5.3.1.28). Genes: gmhA_2 (LMG28614_02223, A0A6S7BBV0)
  2 D-sedoheptulose 7-phosphate = D-glycero-alpha-D-manno-heptose 7-phosphate + D-glycero-beta-D-manno-heptose 7-phosphate [RHEA:27489]
